Organism: Janthinobacterium svalbardense. Proteins placed by automatic annotation (unreviewed entries).

Sub-pathway: isopentenyl diphosphate from 1-deoxy-D-xylulose 5-phosphate
Step 1 of 6: 1-deoxy-D-xylulose-5-phosphate reductoisomerase (EC 1.1.1.267). Genes: dxr (CNX70_13575, A0A290WW02)
  2-C-methyl-D-erythritol 4-phosphate + NADP(+) = 1-deoxy-D-xylulose 5-phosphate + NADPH + H(+) [RHEA:13717]
Step 2 of 6: 2-C-methyl-D-erythritol 4-phosphate cytidylyltransferase (EC 2.7.7.60). Genes: ispD (CNX70_20780, A0A290WZJ9)
  2-C-methyl-D-erythritol 4-phosphate + CTP + H(+) = 4-CDP-2-C-methyl-D-erythritol + diphosphate [RHEA:13429]
Step 4 of 6: 2-C-methyl-D-erythritol 2,4-cyclodiphosphate synthase (EC 4.6.1.12). Genes: ispF (CNX70_20775, A0A290X0C3)
  4-CDP-2-C-methyl-D-erythritol 2-phosphate = 2-C-methyl-D-erythritol 2,4-cyclic diphosphate + CMP [RHEA:23864]
Step 5 of 6: (E)-4-hydroxy-3-methylbut-2-enyl-diphosphate synthase (flavodoxin) (EC 1.17.7.3). Genes: ispG (CNX70_21430, A0A290WZW1)
  (2E)-4-hydroxy-3-methylbut-2-enyl diphosphate + oxidized [flavodoxin] + H2O + 2 H(+) = 2-C-methyl-D-erythritol 2,4-cyclic diphosphate + reduced [flavodoxin] [RHEA:43604]
Step 6 of 6: 4-hydroxy-3-methylbut-2-enyl diphosphate reductase (EC 1.17.7.4). Genes: ispH (CNX70_23860, A0A290X150)
  dimethylallyl diphosphate + 2 oxidized [2Fe-2S]-[ferredoxin] + H2O = (2E)-4-hydroxy-3-methylbut-2-enyl diphosphate + 2 reduced [2Fe-2S]-[ferredoxin] + 2 H(+) [RHEA:24825]
  isopentenyl diphosphate + 2 oxidized [2Fe-2S]-[ferredoxin] + H2O = (2E)-4-hydroxy-3-methylbut-2-enyl diphosphate + 2 reduced [2Fe-2S]-[ferredoxin] + 2 H(+) [RHEA:24488]

Pathway: isopentenyl diphosphate biosynthesis via DXP pathway (isoprenoid biosynthesis) in Janthinobacterium svalbardense.
